Organism: Methanococcoides vulcani. Proteins placed by automatic annotation (unreviewed entries).

Sub-pathway: thiamine diphosphate from thiamine phosphate
Step 1 of 1: thiamine-phosphate kinase (EC 2.7.4.16). Genes: thiL (SAMN04488587_0995, A0A1H9ZBH2)
  thiamine phosphate + ATP = thiamine diphosphate + ADP [RHEA:15913]

Not placed at a step:
Member: tRNA uracil 4-sulfurtransferase (EC 2.8.1.4). Genes: thiI (SAMN04488587_0349, A0A1H9Y8N9)
  [ThiI sulfur-carrier protein]-S-sulfanyl-L-cysteine + a uridine in tRNA + 2 reduced [2Fe-2S]-[ferredoxin] + ATP + H(+) = [ThiI sulfur-carrier protein]-L-cysteine + a 4-thiouridine in tRNA + 2 oxidized [2Fe-2S]-[ferredoxin] + AMP + diphosphate [RHEA:24176]
  [ThiS sulfur-carrier protein]-C-terminal Gly-Gly-AMP + S-sulfanyl-L-cysteinyl-[cysteine desulfurase] + AH2 = [ThiS sulfur-carrier protein]-C-terminal-Gly-aminoethanethioate + L-cysteinyl-[cysteine desulfurase] + A + AMP + 2 H(+) [RHEA:43340]
Member: phosphomethylpyrimidine synthase (EC 4.1.99.17). Genes: thiC (SAMN04488587_0106, A0A1H9Y219), thiC (SAMN04488587_1871, A0A1I0B0K2)
  5-amino-1-(5-phospho-beta-D-ribosyl)imidazole + S-adenosyl-L-methionine = 4-amino-2-methyl-5-(phosphooxymethyl)pyrimidine + CO + 5'-deoxyadenosine + formate + L-methionine + 3 H(+) [RHEA:24840]
Member: sulfide-dependent adenosine diphosphate thiazole synthase (EC 2.4.2.59). Genes: thi4 (SAMN04488587_0977, A0A1H9ZAP2), thi4 (SAMN04488587_1658, A0A1I0AIA3)
  hydrogen sulfide + glycine + NAD(+) = ADP-5-ethyl-4-methylthiazole-2-carboxylate + nicotinamide + 3 H2O + H(+) [RHEA:55704]

Pathway: thiamine diphosphate biosynthesis (cofactor biosynthesis) in Methanococcoides vulcani.
